D-alanine biosynthesis in Methylacidiphilum caldifontis

Class: Amino-acid biosynthesis. Proteins placed by automatic annotation (unreviewed entries).

Sub-pathway: D-alanine from L-alanine
Step 1 of 1: alanine racemase (EC 5.1.1.1). Genes: A7Q10_07205 (A0A4Y8PE68)
  L-alanine = D-alanine [RHEA:20249]
